L-histidine biosynthesis in Morchella conica CCBAS932

Class: Amino-acid biosynthesis. Proteins placed by automatic annotation (unreviewed entries).

Sub-pathway: L-histidine from 5-phospho-alpha-D-ribose 1-diphosphate
Step 1 of 9: ATP phosphoribosyltransferase (EC 2.4.2.17). Genes: P167DRAFT_481019 (A0A3N4L0B9)
  1-(5-phospho-beta-D-ribosyl)-ATP + diphosphate = 5-phospho-alpha-D-ribose 1-diphosphate + ATP [RHEA:18473]
Step 3 of 9: phosphoribosyl-AMP cyclohydrolase (EC 3.5.4.19); phosphoribosyl-ATP diphosphatase (EC 3.6.1.31); histidinol dehydrogenase (EC 1.1.1.23). Genes: P167DRAFT_525002 (A0A3N4KZE8)
  1-(5-phospho-beta-D-ribosyl)-5'-AMP + H2O = 1-(5-phospho-beta-D-ribosyl)-5-[(5-phospho-beta-D-ribosylamino)methylideneamino]imidazole-4-carboxamide [RHEA:20049]
  1-(5-phospho-beta-D-ribosyl)-ATP + H2O = 1-(5-phospho-beta-D-ribosyl)-5'-AMP + diphosphate + H(+) [RHEA:22828]
  L-histidinol + 2 NAD(+) + H2O = L-histidine + 2 NADH + 3 H(+) [RHEA:20641]
Step 4 of 9: 1-(5-phosphoribosyl)-5-[(5-phosphoribosylamino)methylideneamino]imidazole-4-carboxamide isomerase (EC 5.3.1.16). Genes: P167DRAFT_507716 (A0A3N4KPT5)
  1-(5-phospho-beta-D-ribosyl)-5-[(5-phospho-beta-D-ribosylamino)methylideneamino]imidazole-4-carboxamide = 5-[(5-phospho-1-deoxy-D-ribulos-1-ylimino)methylamino]-1-(5-phospho-beta-D-ribosyl)imidazole-4-carboxamide [RHEA:15469]
Step 5 of 9: imidazole glycerol-phosphate synthase (EC 4.3.2.10); glutaminase (EC 3.5.1.2). Genes: P167DRAFT_261976 (A0A3N4LF56)
  5-[(5-phospho-1-deoxy-D-ribulos-1-ylimino)methylamino]-1-(5-phospho-beta-D-ribosyl)imidazole-4-carboxamide + L-glutamine = D-erythro-1-(imidazol-4-yl)glycerol 3-phosphate + 5-amino-1-(5-phospho-beta-D-ribosyl)imidazole-4-carboxamide + L-glutamate + H(+) [RHEA:24793]
  L-glutamine + H2O = L-glutamate + NH4(+) [RHEA:15889]
Step 6 of 9: imidazoleglycerol-phosphate dehydratase (EC 4.2.1.19). Genes: P167DRAFT_532517 (A0A3N4KZS0)
  D-erythro-1-(imidazol-4-yl)glycerol 3-phosphate = 3-(imidazol-4-yl)-2-oxopropyl phosphate + H2O [RHEA:11040]
Step 8 of 9: histidinol-phosphatase (EC 3.1.3.15). Genes: P167DRAFT_511385 (A0A3N4KER7)
  L-histidinol phosphate + H2O = L-histidinol + phosphate [RHEA:14465]
